# One carbon pool by folate - Pseudohongiella spirulinae
KEGG pathway pspi00670
Organism: Pseudohongiella spirulinae (Prokaryotes > Bacteria > other Gammaproteobacteria > Pseudohongiella)
Projected from a reference pathway through KEGG orthologs, so not all of it need apply to this organism.
Class: Metabolism > Metabolism of cofactors and vitamins

C1-unit interconversion, prokaryotes (module M00140, partly present):
1. Tetrahydrofolate <=> 5,10-Methylenetetrahydrofolate. 5,10-Methylenetetrahydrofolate + Glycine + H2O <=> Tetrahydrofolate + L-Serine (R00945, EC 2.1.2.1). Catalysed by glycine hydroxymethyltransferase: PS2015_722.
2. 5,10-Methylenetetrahydrofolate <=> 5,10-Methenyltetrahydrofolate. 5,10-Methylenetetrahydrofolate + NADP+ <=> 5,10-Methenyltetrahydrofolate + NADPH (R01220, EC 1.5.1.5). Catalysed by methylenetetrahydrofolate dehydrogenase (NADP+) / methenyltetrahydrofolate cyclohydrolase: PS2015_2075.
3. 5,10-Methenyltetrahydrofolate <=> 10-Formyltetrahydrofolate. 5,10-Methenyltetrahydrofolate + H2O <=> 10-Formyltetrahydrofolate + H+ (R01655, EC 3.5.4.9). Catalysed by methylenetetrahydrofolate dehydrogenase (NADP+) / methenyltetrahydrofolate cyclohydrolase: PS2015_2075.
4. 10-Formyltetrahydrofolate <=> Tetrahydrofolate. Reaction R00943. No gene is listed for this step.

Methionine degradation (module M00035, partly present):
1. L-Methionine => S-Adenosyl-L-methionine. Orthophosphate + Diphosphate + S-Adenosyl-L-methionine <=> ATP + L-Methionine + H2O (R00177, EC 2.5.1.6). Catalysed by S-adenosylmethionine synthetase: PS2015_88.
2. S-Adenosyl-L-methionine => S-Adenosyl-L-homocysteine. S-Adenosyl-L-methionine + DNA cytosine <=> S-Adenosyl-L-homocysteine + 5-Methylcytosine in DNA (R04858, EC 2.1.1.37). Catalysed by DNA (cytosine-5)-methyltransferase 1: PS2015_2988, PS2015_450.
3. S-Adenosyl-L-homocysteine => L-Homocysteine. S-Adenosyl-L-homocysteine + H2O <=> Adenosine + L-Homocysteine (R00192, EC 3.13.2.1). Catalysed by adenosylhomocysteinase: PS2015_87.
4. L-Serine + L-Homocysteine => L-Cystathionine. Reaction R01290. No gene is listed for this step.

Further reactions:
- 5-Methyltetrahydrofolate <=> Tetrahydrofolate. 5-Methyltetrahydrofolate + L-Homocysteine <=> Tetrahydrofolate + L-Methionine (R00946, EC 2.1.1.13). Catalysed by 5-methyltetrahydrofolate--homocysteine methyltransferase: PS2015_1461.
- Tetrahydrofolate <=> 5,10-Methylenetetrahydrofolate. [Protein]-S8-aminomethyldihydrolipoyllysine + Tetrahydrofolate <=> Dihydrolipoylprotein + 5,10-Methylenetetrahydrofolate + Ammonia (R04125, EC 2.1.2.10). Catalysed by glycine cleavage system T protein (aminomethyltransferase): PS2015_401.
- 5,10-Methylenetetrahydrofolate <=> Dihydrofolate. dUMP + 5,10-Methylenetetrahydrofolate <=> Dihydrofolate + dTMP (R02101, EC 2.1.1.45). Catalysed by thymidylate synthase: PS2015_148.
- Dihydrofolate <=> Tetrahydrofolate. Tetrahydrofolate + NAD+ <=> Dihydrofolate + NADH + H+ (R00936, EC 1.5.1.3). Catalysed by dihydrofolate reductase: PS2015_149.
- Dihydrofolate <=> Tetrahydrofolate. Tetrahydrofolate + NADP+ <=> Dihydrofolate + NADPH + H+ (R00939, EC 1.5.1.3). Catalysed by dihydrofolate reductase: PS2015_149.
- 5,10-Methylenetetrahydrofolate => 5-Methyltetrahydrofolate. 5-Methyltetrahydrofolate + NAD+ <=> 5,10-Methylenetetrahydrofolate + NADH + H+ (R07168, EC 1.5.1.54). Catalysed by methylenetetrahydrofolate reductase (NADH): PS2015_86.
- 5,10-Methenyltetrahydrofolate => Folinic acid. Folinic acid <=> 5,10-Methenyltetrahydrofolate + H2O (R02300, EC 2.1.2.10). Catalysed by glycine cleavage system T protein (aminomethyltransferase): PS2015_401.
- Folinic acid => 5,10-Methenyltetrahydrofolate. ATP + Folinic acid + H+ <=> ADP + Orthophosphate + 5,10-Methenyltetrahydrofolate (R02301, EC 6.3.3.2). Catalysed by 5-formyltetrahydrofolate cyclo-ligase: PS2015_119.
- 5,10-Methenyltetrahydrofolate => Tetrahydrofolate. 5'-Phosphoribosylglycinamide + 5,10-Methenyltetrahydrofolate + H2O <=> 5'-Phosphoribosyl-N-formylglycinamide + Tetrahydrofolate (R04326, EC 2.1.2.2). Catalysed by phosphoribosylglycinamide formyltransferase 1: PS2015_1998.
- 10-Formyltetrahydrofolate => Tetrahydrofolate. 10-Formyltetrahydrofolate + H2O <=> Formate + Tetrahydrofolate (R00944, EC 3.5.1.10). Catalysed by formyltetrahydrofolate deformylase: PS2015_2071.
- 10-Formyltetrahydrofolate <=> Tetrahydrofolate. 10-Formyltetrahydrofolate + 5'-Phosphoribosylglycinamide <=> Tetrahydrofolate + 5'-Phosphoribosyl-N-formylglycinamide (R04325, EC 2.1.2.2). Catalysed by phosphoribosylglycinamide formyltransferase 1: PS2015_1998.
- 10-Formyltetrahydrofolate <=> Tetrahydrofolate. 10-Formyltetrahydrofolate + 1-(5'-Phosphoribosyl)-5-amino-4-imidazolecarboxamide <=> Tetrahydrofolate + 1-(5'-Phosphoribosyl)-5-formamido-4-imidazolecarboxamide (R04560, EC 2.1.2.3). Catalysed by phosphoribosylaminoimidazolecarboxamide formyltransferase / IMP cyclohydrolase: PS2015_506.
- Folate => Tetrahydrofolate. Tetrahydrofolate + 2 NAD+ <=> Folate + 2 NADH + 2 H+ (R00937, EC 1.5.1.3). Catalysed by dihydrofolate reductase: PS2015_149.
- Folate => Tetrahydrofolate. Tetrahydrofolate + 2 NADP+ <=> Folate + 2 NADPH + 2 H+ (R00940, EC 1.5.1.3). Catalysed by dihydrofolate reductase: PS2015_149.
- Folate <=> Dihydrofolate. Dihydrofolate + NAD+ <=> Folate + NADH + H+ (R02235, EC 1.5.1.3). Catalysed by dihydrofolate reductase: PS2015_149.
- Folate <=> Dihydrofolate. Dihydrofolate + NADP+ <=> Folate + NADPH + H+ (R02236, EC 1.5.1.3). Catalysed by dihydrofolate reductase: PS2015_149.

Other genes on the map:
- PS2015_399: glycine dehydrogenase [K00281; EC 1.4.4.2]
- PS2015_1492: Dihydrolipoyl dehydrogenase [K00382; EC 1.8.1.4]
- PS2015_400: Glycine cleavage system H protein [K02437]

Modules complete in this genome:
- Tetrahydrofolate biosynthesis, GTP => THF (M00126)
- Glycine cleavage system (M00621)
